# Valine, leucine and isoleucine degradation - Entomospira nematocerorum
KEGG pathway enem00280
Organism: Entomospira nematocerorum (Prokaryotes > Bacteria > Spirochaetota > Entomospira)
Projected from a reference pathway through KEGG orthologs, so not all of it need apply to this organism.
Only part of this genome's gene assignments is listed here.
Class: Metabolism > Amino acid metabolism

Reactions
  (S)-2-Methylbutanoyl-CoA => 2-Methylbut-2-enoyl-CoA. (S)-2-Methylbutanoyl-CoA + Acceptor <=> 2-Methylbut-2-enoyl-CoA + Reduced acceptor (R03172, EC 1.3.8.1). Catalysed by butyryl-CoA dehydrogenase: PVA44_05870.
  2-Methylpropanoyl-CoA => 2-Methylprop-2-enoyl-CoA. 2-Methylpropanoyl-CoA + Acceptor <=> 2-Methylprop-2-enoyl-CoA + Reduced acceptor (R02661, EC 1.3.8.1). Catalysed by butyryl-CoA dehydrogenase: PVA44_05870.
